Protein digestion and absorption - Oryctolagus cuniculus (rabbit)
KEGG pathway ocu04974
Organism: Oryctolagus cuniculus (rabbit) (Eukaryotes > Animals > Mammals > Lagomorpha)
Genes are placed on KEGG's reference pathway by orthology. The organism may not use every step.
Class: Organismal Systems > Digestive system

Protein is a dietary component essential for nutritional homeostasis in humans. Normally, ingested protein undergoes a complex series of degradative processes following the action of gastric, pancreatic and small intestinal enzymes. The result of this proteolytic activity is a mixture of amino acids and small peptides. Amino acids (AAs) are transported into the enterocyte (intestinal epithelial cell) by a variety of AA transporters that are specific for cationic (basic) AA, neutral AA, and anionic (acidic) AA. Small peptides are absorbed into enterocytes by the PEPT1 transporter. Inside enterocytes peptides are hydrolyzed, and the resulting amino acids are released together with those absorbed by AA transporters into blood via multiple, basolateral, AA transporters. Hydrolysis-resistant peptides, however, are transported out of the cells by a basolateral peptide transporter that has not been identified molecularly.

Interactions and regulation (reference wiring, genes placed by orthology)
- Key: -> activation, -| inhibition, => induced expression, =| repressed expression, --- binding, -+- dissociation, ..> indirect effect, -/- lost interaction, ... state change.
- Hydrochloric acid -> PEPF group (PEPF, 100328619 [PGA], 100328620 [PGA], 100328624 [PGA], 100345997 [PGA], 100354986 [PGA], 100356146 [PGA], 100356662 [PGA])

Genes
- SLC7A9 (100008729): B(0,+)-type amino acid transporter 1 [K13868]
- ATP1B1 (100008749): ATPase Na+/K+ transporting subunit beta 1 [K01540]
- ATP1A2 (100008756): sodium/potassium-transporting ATPase subunit alpha-2 [K01539; EC 7.2.2.13]
- COL10A1 (100008763): collagen type X alpha [K19479]
- COL11A2 (100008787): collagen alpha-2(XI) chain isoform X1 [K19721]
- ATP1B3 (100008788): ATPase Na+/K+ transporting subunit beta 3 [K01540]
- SLC36A1 (100008971): proton-coupled amino acid transporter 1 [K14209]
- COL1A2 (100008997): collagen type I alpha 2 chain [K06236]
- COL2A1 (100009005): collagen type II alpha 1 chain [K19719]
- SLC3A1 (100009060): neutral and basic amino acid transport protein rBAT [K14210]
- SLC1A1 (100009070): excitatory amino acid transporter 3 [K05612]
- COL12A1 (100009174): collagen type XII alpha [K08132]
- COL3A1 (100009177): collagen alpha-1(III) chain [K19720]
- SLC15A1 (100009186): solute carrier family 15 member 1 [K14206]
- SLC1A5 (100009234): neutral amino acid transporter B(0) [K05616]
- MME (100009251): neprilysin [K01389; EC 3.4.24.11]
- SLC3A2 (100009363): solute carrier family 3 member 2 [K06519]
- COL8A1 (100009383): collagen alpha-1(VIII) chain precursor [K23455]
- SLC7A8 (100009408): large neutral amino acids transporter small subunit 2 [K13781]
- PEPF (100009429): pepsin F precursor [K06002; EC 3.4.23.1]
- SLC9A3 (100009430): sodium/hydrogen exchanger 3 precursor [K12040]
- KCNQ1 (100009443): potassium voltage-gated channel subfamily KQT member 1 [K04926]
- KCNK5 (100009446): potassium channel subfamily K member 5 [K04916]
- KCNJ13 (100009492): inward rectifier potassium channel 13 isoform X1 [K05006]
- ATP1B2 (100009577): ATPase Na+/K+ transporting subunit beta 2 [K01540]
- SLC16A10 (100101617): MFS transporter, MCT family, solute carrier family 16 (monocarboxylic acid transporters), member 10 [K08187]
- ATP1A1 (100302415): ATPase Na+/K+ transporting subunit alpha 1 [K01539; EC 7.2.2.13]
- SLC6A19 (100302437): LOW QUALITY PROTEIN: sodium-dependent neutral amino acid transporter B(0)AT1 [K05334]
- ACE2 (100327258): angiotensin-converting enzyme 2 [K09708; EC 3.4.17.23]
- SLC8A1 (100328570): solute carrier family 8 member A1 [K05849]
- 100328619: pepsin II-1 precursor [K06002; EC 3.4.23.1]
- 100328620: pepsin-3 precursor [K06002; EC 3.4.23.1]
- 100328624: pepsin II-4 precursor [K06002; EC 3.4.23.1]
- COL22A1 (100337883): collagen type XXII alpha [K16630]
- COL4A6 (100338437): collagen type IV alpha 6 chain [K06237]
- 100338723: solute carrier family 7 (L-type amino acid transporter), member 9/15 [K13868]
- 100338830: chymotrypsin-like elastase family member 3B [K01345; EC 3.4.21.70]
- COL9A2 (100338915): collagen type IX alpha 2 chain [K08131]
- 100339081: chymotrypsin-like elastase family member 3B [K01345; EC 3.4.21.70]
- XPNPEP2 (100339097): xaa-Pro aminopeptidase 2 [K14208; EC 3.4.11.9]
- 100339326: chymotrypsin-like elastase family member 3B [K01345; EC 3.4.21.70]
- COL17A1 (100339335): collagen type XVII alpha [K07603]
- 100339353: cationic trypsin [K01312; EC 3.4.21.4]
- 100339575: chymotrypsin-like elastase family member 3B [K01345; EC 3.4.21.70]
- SLC8A3 (100339605): solute carrier family 8 member A3 [K05849]
- 100339606: cationic trypsin [K01312; EC 3.4.21.4]
- 100339830: chymotrypsin-like elastase family member 3B [K01345; EC 3.4.21.70]
- PRSS2 (100339859): protease, serine 2 [K01312; EC 3.4.21.4]
- COL6A6 (100339915): collagen type VI alpha 6 chain [K06238]
- COL6A5 (100340417): collagen type VI alpha 5 chain [K06238]
- COL13A1 (100340689): collagen alpha-1(XIII) chain isoform X1 [K16617]
- COL5A2 (100340750): collagen alpha-2(V) chain isoform X1 [K19721]
- COL9A3 (100340815): collagen type IX alpha 3 chain [K08131]
- COL26A1 (100341319): collagen alpha-1(XXVI) chain isoform X1 [K24358]
- CPB2 (100341346): carboxypeptidase B2 isoform X1 [K01300; EC 3.4.17.20]
- DPP4 (100341424): dipeptidyl peptidase 4 isoform X1 [K01278; EC 3.4.14.5]
- CTRB2 (100341936): chymotrypsinogen B2 [K01310; EC 3.4.21.1]
- 100342191: chymotrypsinogen A isoform X1 [K01310; EC 3.4.21.1]
- PRCP (100342764): lysosomal Pro-X carboxypeptidase isoform X1 [K01285; EC 3.4.16.2]
- SLC36A3 (100343794): proton-coupled amino acid transporter 3 isoform X1 [K14209]
- COL6A1 (100343947): collagen type VI alpha 1 chain [K06238]
- ELN (100344271): elastin [K14211]
- SLC38A2 (100344654): solute carrier family 38 (sodium-coupled neutral amino acid transporter), member 2 [K14207]
- 100344955: chymotrypsin-like elastase family member 2A [K01346; EC 3.4.21.71]
- COL21A1 (100345171): collagen type XXI alpha [K16629]
- COL5A3 (100345384): collagen alpha-3(V) chain [K19721]
- 100345997: pepsin II-4-like [K06002; EC 3.4.23.1]
- COL15A1 (100346072): collagen type XV alpha [K08135]
- COL8A2 (100346571): collagen type VIII alpha [K23455]
- SLC36A2 (100347218): proton-coupled amino acid transporter 2 [K14209]
- COL1A1 (100347598): collagen type I alpha 1 chain [K06236]
- 100348247: proproteinase E [K01345; EC 3.4.21.70]
- CTRL (100348642): chymotrypsin-like protease [K09632; EC 3.4.21.-]
- MEP1A (100348747): meprin A subunit alpha [K01395; EC 3.4.24.18]
- 100348913: chymotrypsin-like elastase family member 3B [K01345; EC 3.4.21.70]
- 100349163: proproteinase E [K01345; EC 3.4.21.70]
- ATP1A3 (100349382): ATPase Na+/K+ transporting subunit alpha 3 [K01539; EC 7.2.2.13]
- COL11A1 (100349413): collagen alpha-1(XI) chain isoform X1 [K19721]
- MEP1B (100349918): meprin A subunit beta isoform X1 [K08606; EC 3.4.24.63]
- CPA2 (100349998): carboxypeptidase A2 [K01298; EC 3.4.17.15]
- COL28A1 (100350085): collagen type XXVIII alpha [K23619]
- ATP1B4 (100350113): ATPase Na+/K+ transporting family member beta 4 [K01540]
- CPA1 (100351403): carboxypeptidase A1 [K08779; EC 3.4.17.1]
- COL16A1 (100351540): collagen type XVI alpha [K24339]
- KCNN4 (100351872): intermediate conductance calcium-activated potassium channel protein 4 [K04945]
- SLC36A4 (100353235): proton-coupled amino acid transporter 4 isoform X1 [K14209]
- COL23A1 (100353510): collagen alpha-1(XXIII) chain [K24355]
- COL14A1 (100353761): collagen type XIV alpha [K08133]
- 100354986: pepsin-3 isoform X1 [K06002; EC 3.4.23.1]
- COL24A1 (100355386): collagen alpha-1(XXIV) chain [K19721]
- COL27A1 (100355653): collagen alpha-1(XXVII) chain isoform X1 [K19721]
- CPA3 (100355711): LOW QUALITY PROTEIN: mast cell carboxypeptidase A [K08780; EC 3.4.17.1]
- 100356146: pepsin II-4 [K06002; EC 3.4.23.1]
- SLC7A7 (100356317): solute carrier family 7 (L-type amino acid transporter), member 7 [K13867]
- COL6A2 (100356474): collagen type VI alpha 2 chain [K06238]
- COL7A1 (100356561): collagen type VII alpha [K16628]
- 100356662: pepsin-3 precursor [K06002; EC 3.4.23.1]
- COL4A5 (100357427): collagen type IV alpha 5 chain [K06237]
- KCNE3 (100357883): potassium voltage-gated channel subfamily E member 3 [K04897]
- COL4A4 (100357900): collagen type IV alpha 4 chain [K06237]
- COL4A1 (100358256): collagen type IV alpha 1 chain [K06237]
- ATP1A4 (100358269): ATPase Na+/K+ transporting subunit alpha 4 [K01539; EC 7.2.2.13]
- SLC8A2 (100358483): sodium/calcium exchanger 2 [K05849]
- COL4A2 (100358522): collagen type IV alpha 2 chain [K06237]
- CPB1 (100358803): carboxypeptidase B [K01291; EC 3.4.17.2]
- COL6A3 (103345754): collagen type VI alpha 3 chain [K06238]
- 103346860: collagen alpha-1(XVIII) chain isoform X1 [K06823]
- COL18A1 (103347362): collagen alpha-1(XVIII) chain isoform X1 [K06823]
- FXYD2 (103349229): sodium/potassium-transporting ATPase subunit gamma [K01538]
- COL19A1 (103349792): collagen alpha-1(XIX) chain isoform X1 [K24340]
- COL9A1 (103349793): collagen type IX alpha 1 chain [K08131]
- COL25A1 (103350728): collagen alpha-1(XXV) chain [K24356]
- COL4A3 (108176892): collagen type IV alpha 3 chain [K06237]
- 127482585: sodium/potassium-transporting ATPase subunit gamma (FXYD domain-containing ion transport regulator 2) [K01538]
- 127491350: solute carrier family 7 (L-type amino acid transporter), member 9/15 [K13868]

Compounds on the reference map, across all species
CO2; Ammonia; L-Glutamate; Acetate; Glycine; L-Alanine; L-Lysine; L-Aspartate; L-Arginine; L-Glutamine; L-Serine; L-Methionine; Calcium cation; L-Tryptophan; L-Phenylalanine; H+; L-Tyrosine; L-Cysteine; beta-Alanine; L-Leucine; Putrescine; L-Histidine; Phenol; L-Proline; L-Asparagine; Propanoate; L-Valine; L-Threonine; Potassium cation; Butanoic acid; Hydrogen; Histamine; L-Isoleucine; Indole; Tyramine; L-Cystine; Hydrochloric acid; Sodium cation; Methane; 4-Cresol; Cadaverine; Piperidine; 2-Methylpropanoate; Branched chain fatty acid; 3-Methylbutanoic acid; L-Pyrrolysine; 2-Methylbutyrate

Related pathways
- Alanine, aspartate and glutamate metabolism; Tight junction; Gastric acid secretion; Pancreatic secretion

References
- Broer S. Amino acid transport across mammalian intestinal and renal epithelia. Physiol Rev 88:249-86 (2008) doi:10.1152/physrev.00018.2006
- Palacin M et al. The genetics of heteromeric amino acid transporters. Physiology (Bethesda) 20:112-24 (2005) doi:10.1152/physiol.00051.2004
- Goodman BE. Insights into digestion and absorption of major nutrients in humans. Adv Physiol Educ 34:44-53 (2010) doi:10.1152/advan.00094.2009
- Wagner CA et al. Function and structure of heterodimeric amino acid transporters. Am J Physiol Cell Physiol 281:C1077-93 (2001) doi:10.1152/ajpcell.2001.281.4.C1077
- Broer S. Apical transporters for neutral amino acids: physiology and pathophysiology. Physiology (Bethesda) 23:95-103 (2008) doi:10.1152/physiol.00045.2007
- Wu G. Intestinal mucosal amino acid catabolism. J Nutr 128:1249-52 (1998) PMID:9687539
- Daniel H. Molecular and integrative physiology of intestinal peptide transport. Annu Rev Physiol 66:361-84 (2004) doi:10.1146/annurev.physiol.66.032102.144149
- Rubio-Aliaga I and Daniel H. Mammalian peptide transporters as targets for drug delivery. Trends Pharmacol Sci 23:434-40 (2002) doi:10.1016/S0165-6147(02)02072-2
- Bai JP. Distribution of brush-border membrane peptidases along the rat intestine. Pharm Res 11:897-900 (1994) PMID:7937532
- Guarner F and Malagelada JR. Gut flora in health and disease. Lancet 361:512-9 (2003) doi:10.1016/S0140-6736(03)12489-0
- Smith EA and Macfarlane GT. Dissimilatory amino Acid metabolism in human colonic bacteria. Anaerobe 3:327-37 (1997) doi:10.1006/anae.1997.0121
- Schepers E et al. The gut: the forgotten organ in uremia? Blood Purif 29:130-6 (2010) doi:10.1159/000245639
- John H.Cummings. The large intestine in nutrition and disease Institut Danone
- Heitzmann D and Warth R. Physiology and pathophysiology of potassium channels in gastrointestinal epithelia. Physiol Rev 88:1119-82 (2008) doi:10.1152/physrev.00020.2007
